UMP biosynthesis via salvage pathway in Niallia nealsonii

Class: Pyrimidine metabolism. Proteins placed by automatic annotation (unreviewed entries).

Sub-pathway: UMP from uracil
Step 1 of 1: uracil phosphoribosyltransferase (EC 2.4.2.9). Genes: upp (CWS01_19410, A0A2N0YXM5)
  UMP + diphosphate = 5-phospho-alpha-D-ribose 1-diphosphate + uracil [RHEA:13017]

Sub-pathway: UMP from uridine
Step 1 of 1: uridine/cytidine kinase (EC 2.7.1.48). Genes: udk (CWS01_06600, A0A2N0Z4P1)
  uridine + ATP = UMP + ADP + H(+) [RHEA:16825]
  cytidine + ATP = CMP + ADP + H(+) [RHEA:24674]
